L-leucine biosynthesis in Methanobrevibacter gottschalkii DSM 11977

Class: Amino-acid biosynthesis. Proteins placed by automatic annotation (unreviewed entries).

Sub-pathway: L-leucine from 3-methyl-2-oxobutanoate
Step 2 of 4: 3-isopropylmalate dehydratase (EC 4.2.1.33). Genes: leuC (EDC42_0537, A0A3N5B5N4), leuC (EDC42_0442, A0A3N5B6A0), leuD (EDC42_0441, A0A3N5C0H9)
  (2R,3S)-3-isopropylmalate = (2S)-2-isopropylmalate [RHEA:32287]
Step 4 of 4: branched-chain-amino-acid transaminase (EC 2.6.1.42). Genes: ilvE (EDC42_0344, A0A3N5B548)
  L-isoleucine + 2-oxoglutarate = (S)-3-methyl-2-oxopentanoate + L-glutamate [RHEA:24801]
  L-valine + 2-oxoglutarate = 3-methyl-2-oxobutanoate + L-glutamate [RHEA:24813]
  L-leucine + 2-oxoglutarate = 4-methyl-2-oxopentanoate + L-glutamate [RHEA:18321]
